Cellular respiration > glycolysis
Oryza brachyantha, MapMan bin assignment (PLAZA 5.0)

Identifier: 2.1
Parent bin: Cellular respiration
Child terms with annotated genes: Cellular respiration > glycolysis > cytosolic glycolysis (31); Cellular respiration > glycolysis > methylglyoxal degradation (8)

Cellular respiration > glycolysis > cytosolic glycolysis (31):
- LOC102700095 (ATP-dependent 6-phosphofructokinase 6-like)
- LOC102700125 (glyceraldehyde-3-phosphate dehydrogenase 3, cytosolic)
- LOC102700729 (glyceraldehyde-3-phosphate dehydrogenase, cytosolic)
- LOC102701380 (fructose-bisphosphate aldolase 2, cytoplasmic-like)
- LOC102702530 (phosphoglycerate kinase, cytosolic)
- LOC102702734 (cytosolic enolase 3)
- LOC102703600 (pyrophosphate--fructose 6-phosphate 1-phosphotransferase subunit alpha-like)
- LOC102703610 (pyrophosphate--fructose 6-phosphate 1-phosphotransferase subunit alpha)
- LOC102704015 (triosephosphate isomerase, cytosolic-like)
- LOC102705922 (phosphoglycerate kinase, cytosolic)
- LOC102706275 (glyceraldehyde-3-phosphate dehydrogenase 2, cytosolic)
- LOC102706889 (ATP-dependent 6-phosphofructokinase 6-like)
- LOC102708124 (pyruvate kinase, cytosolic isozyme-like)
- LOC102709826 (pyruvate kinase, cytosolic isozyme-like)
- LOC102710277 (pyrophosphate--fructose 6-phosphate 1-phosphotransferase subunit alpha-like)
- LOC102711194 (pyruvate kinase, cytosolic isozyme-like)
- LOC102711618 (phosphoglycerate mutase-like protein AT74H)
- LOC102712812 (ATP-dependent 6-phosphofructokinase 6-like)
- LOC102715352 (fructose-bisphosphate aldolase 3, cytoplasmic)
- LOC102715700 (triosephosphate isomerase, cytosolic)
- LOC102717073 (pyrophosphate--fructose 6-phosphate 1-phosphotransferase subunit beta)
- LOC102718580 (pyrophosphate--fructose 6-phosphate 1-phosphotransferase subunit alpha-like)
- LOC102719105 (pyruvate kinase, cytosolic isozyme)
- LOC102719110 (ATP-dependent 6-phosphofructokinase 6-like)
- LOC102720168 (NADP-dependent glyceraldehyde-3-phosphate dehydrogenase)
- LOC102721837 (fructose-bisphosphate aldolase 1, cytoplasmic)
- LOC102721849 (ATP-dependent 6-phosphofructokinase 3-like)
- LOC102722882 (fructose-bisphosphate aldolase 1, cytoplasmic-like)
- OB05G12750
- OB06G10600
- OB06G28450

Cellular respiration > glycolysis > methylglyoxal degradation (8):
LOC102700620, LOC102702096, LOC102713929, LOC102720776, OB02G20920, OB05G17110, OB07G13020, OB09G23110
